Pathway: Amino sugar and nucleotide sugar metabolism - Ktedonobacteria bacterium brp13
KEGG pathway kbb00520
Organism: Ktedonobacteria bacterium brp13 (Prokaryotes > Bacteria > Chloroflexota > unclassified Ktedonobacteria)
The steps and any description are KEGG's general ones. This genome's genes are matched to them by orthology.
Class: Metabolism > Glycan biosynthesis and metabolism

[GDP-Man biosynthesis, Fru-6P => GDP-Man (module M01000, complete in this genome)]
1. D-Fructose 6-phosphate <=> D-Mannose 6-phosphate. D-Mannose 6-phosphate <=> D-Fructose 6-phosphate (R00772, EC 5.3.1.8). Catalysed by mannose-6-phosphate isomerase: ccbrp13_26680.
2. D-Mannose 6-phosphate <=> D-Mannose 1-phosphate (R01818, EC 5.4.2.8). Catalysed by phosphomannomutase: manB (ccbrp13_65230); mannose-1-phosphate guanylyltransferase / phosphomannomutase: ccbrp13_27030.
3. D-Mannose 1-phosphate <=> GDP-mannose. GTP + D-Mannose 1-phosphate <=> Diphosphate + GDP-mannose (R00885, EC 2.7.7.13). Catalysed by mannose-1-phosphate guanylyltransferase: ccbrp13_66500; mannose-1-phosphate guanylyltransferase / phosphomannomutase: ccbrp13_27030.

[UDP-Gal biosynthesis, Gal => UDP-Gal (module M00554, complete in this genome)]
1. alpha-D-Galactose => alpha-D-Galactose 1-phosphate. ATP + alpha-D-Galactose <=> ADP + alpha-D-Galactose 1-phosphate (R01092, EC 2.7.1.6). Catalysed by galactokinase: ccbrp13_53030, galK (ccbrp13_68720).
2. alpha-D-Galactose 1-phosphate <=> UDP-alpha-D-galactose. UDP-glucose + alpha-D-Galactose 1-phosphate <=> D-Glucose 1-phosphate + UDP-alpha-D-galactose (R00955, EC 2.7.7.12). Catalysed by UDPglucose--hexose-1-phosphate uridylyltransferase: galT_1 (ccbrp13_53050), galT_2 (ccbrp13_68710).

[UDP-MurNAc biosynthesis, Fru-6P => UDP-MurNAc (module M00995, partly present)]
1. D-Fructose 6-phosphate => D-Glucosamine 6-phosphate. L-Glutamine + D-Fructose 6-phosphate <=> L-Glutamate + D-Glucosamine 6-phosphate (R00768, EC 2.6.1.16). Catalysed by glutamine---fructose-6-phosphate transaminase (isomerizing): ccbrp13_08240, ccbrp13_30280, glmS (ccbrp13_41530).
2. D-Glucosamine 6-phosphate <=> alpha-D-Glucosamine 1-phosphate. Reaction R02060. No gene is listed for this step.
3. alpha-D-Glucosamine 1-phosphate => N-Acetyl-alpha-D-glucosamine 1-phosphate. Acetyl-CoA + alpha-D-Glucosamine 1-phosphate <=> CoA + N-Acetyl-alpha-D-glucosamine 1-phosphate (R05332, EC 2.3.1.157). Catalysed by bifunctional UDP-N-acetylglucosamine pyrophosphorylase / glucosamine-1-phosphate N-acetyltransferase: glmU (ccbrp13_64360).
4. N-Acetyl-alpha-D-glucosamine 1-phosphate => UDP-N-acetyl-alpha-D-glucosamine. UTP + N-Acetyl-alpha-D-glucosamine 1-phosphate <=> Diphosphate + UDP-N-acetyl-alpha-D-glucosamine (R00416, EC 2.7.7.23). Catalysed by bifunctional UDP-N-acetylglucosamine pyrophosphorylase / glucosamine-1-phosphate N-acetyltransferase: glmU.
5. UDP-N-acetyl-alpha-D-glucosamine => UDP-N-acetyl-3-(1-carboxyvinyl)-D-glucosamine. Phosphoenolpyruvate + UDP-N-acetyl-alpha-D-glucosamine <=> UDP-N-acetyl-3-(1-carboxyvinyl)-D-glucosamine + Orthophosphate (R00660, EC 2.5.1.7). Catalysed by UDP-N-acetylglucosamine 1-carboxyvinyltransferase: murA (ccbrp13_38400).
6. UDP-N-acetyl-3-(1-carboxyvinyl)-D-glucosamine => UDP-N-acetylmuramate. UDP-N-acetylmuramate + NAD+ <=> UDP-N-acetyl-3-(1-carboxyvinyl)-D-glucosamine + NADH + H+ (R03191, EC 1.3.1.98). Catalysed by UDP-N-acetylmuramate dehydrogenase: murB (ccbrp13_51670). Alternatively: UDP-N-acetylmuramate + NADP+ <=> UDP-N-acetyl-3-(1-carboxyvinyl)-D-glucosamine + NADPH + H+ (R03192, EC 1.3.1.98). Catalysed by UDP-N-acetylmuramate dehydrogenase: murB.

[UDP-Glc biosynthesis, Glc => UDP-Glc (module M00549, partly present)]
1. alpha-D-Glucose => alpha-D-Glucose 6-phosphate. ATP + alpha-D-Glucose <=> ADP + alpha-D-Glucose 6-phosphate (R01786, EC 2.7.1.2). Catalysed by glucokinase: glk_1 (ccbrp13_08530), glk_2 (ccbrp13_09830); glucokinase: ccbrp13_26470, glcK (ccbrp13_42640).
2. alpha-D-Glucose 6-phosphate <=> D-Glucose 1-phosphate. Reaction R00959. No gene is listed for this step.
3. D-Glucose 1-phosphate <=> UDP-glucose. UTP + D-Glucose 1-phosphate <=> Diphosphate + UDP-glucose (R00289, EC 2.7.7.9). Catalysed by UTP--glucose-1-phosphate uridylyltransferase: galU (ccbrp13_46050).

[UDP-Xyl/L-Ara biosynthesis, UDP-Glc => UDP-Xyl => UDP-L-Ala (module M00997, partly present)]
1. UDP-glucose => UDP-glucuronate. UDP-glucose + H2O + 2 NAD+ <=> UDP-glucuronate + 2 NADH + 2 H+ (R00286, EC 1.1.1.22). Catalysed by UDPglucose 6-dehydrogenase: ccbrp13_42590.
2. UDP-glucuronate => UDP-D-xylose. UDP-glucuronate <=> UDP-D-xylose + CO2 (R01384, EC 4.1.1.35). Catalysed by UDP-glucuronate decarboxylase: rfbB (ccbrp13_58860).
3. UDP-D-xylose <=> UDP-L-arabinose. Reaction R01473. No gene is listed for this step.

[Further reactions]
* UDP-glucose <=> UDP-alpha-D-galactose (R00291, EC 5.1.3.2). Catalysed by UDP-glucose 4-epimerase: ccbrp13_27020, galE (ccbrp13_53060).
* D-Glucosamine 6-phosphate => D-Fructose 6-phosphate. D-Glucosamine 6-phosphate + H2O <=> D-Fructose 6-phosphate + Ammonia (R00765, EC 3.5.99.6). Catalysed by glucosamine-6-phosphate deaminase: nagB_1 (ccbrp13_00930), nagB_2 (ccbrp13_57050).
* UDP-N-acetyl-alpha-D-glucosamine <=> UDP-N-acetyl-D-galactosamine (R00418, EC 5.1.3.7). Catalysed by UDP-N-acetylglucosamine/UDP-N-acetyl-alpha-D-glucosaminouronate 4-epimerase: ccbrp13_58360.
* Chitin => N-Acetyl-D-glucosamine. Chitin + H2O <=> N-Acetyl-D-glucosamine + Chitin (R01206, EC 3.2.1.14). Catalysed by chitinase: ccbrp13_01330.
* N-Acetyl-D-glucosamine <=> N-Acetyl-D-mannosamine (R01207, EC 5.1.3.8). Catalysed by N-acylglucosamine 2-epimerase: ccbrp13_57040.
* N-Acetyl-D-glucosamine 6-phosphate => D-Glucosamine 6-phosphate. N-Acetyl-D-glucosamine 6-phosphate + H2O <=> D-Glucosamine 6-phosphate + Acetate (R02059, EC 3.5.1.25). Catalysed by N-acetylglucosamine-6-phosphate deacetylase: ccbrp13_31670, ccbrp13_41760, nagA-2 (ccbrp13_57070).
* N-Acetyl-D-glucosamine => N-Acetyl-D-glucosamine 6-phosphate. Protein N(pi)-phospho-L-histidine + N-Acetyl-D-glucosamine <=> Protein histidine + N-Acetyl-D-glucosamine 6-phosphate (R05199, EC 2.7.1.193). Catalysed by sugar PTS system EIIA component: crr (ccbrp13_09360); N-acetylglucosamine PTS system EIICBA or EIICB component: ccbrp13_09370.
* Chitin => Chitobiose. Chitin + H2O <=> Chitobiose + Chitin (R02334, EC 3.2.1.14). Catalysed by chitinase: ccbrp13_01330.
* Chitobiose => N-Acetyl-D-glucosamine. Chitobiose + H2O <=> 2 N-Acetyl-D-glucosamine (R00022, EC 3.2.1.52). Catalysed by beta-N-acetylhexosaminidase: ccbrp13_02180, ccbrp13_26030, ccbrp13_29250, ccbrp13_33780, ccbrp13_48830.
* N-Acetylmuramic acid 6-phosphate <=> N-Acetyl-D-glucosamine 6-phosphate. (R)-Lactate + N-Acetyl-D-glucosamine 6-phosphate <=> N-Acetylmuramic acid 6-phosphate + H2O (R08555, EC 4.2.1.126). Catalysed by N-acetylmuramic acid 6-phosphate etherase: murQ (ccbrp13_41790).
* N-Acetylmuramate => N-Acetylmuramic acid 6-phosphate. N-Acetylmuramate + Protein N(pi)-phospho-L-histidine <=> N-Acetylmuramic acid 6-phosphate + Protein histidine (R08559, EC 2.7.1.192). Catalysed by sugar PTS system EIIA component: crr.
* alpha-D-Glucose 6-phosphate <=> beta-D-Fructose 6-phosphate (R02740, EC 5.3.1.9). Catalysed by glucose-6-phosphate isomerase: pgi (ccbrp13_18340).
* alpha-D-Glucose 6-phosphate <=> D-Fructose 6-phosphate (R13199, EC 5.3.1.9). Catalysed by glucose-6-phosphate isomerase: pgi.
* UDP-glucose => UDP-6-sulfoquinovose. UDP-glucose + Sulfite <=> UDP-6-sulfoquinovose + H2O (R05775, EC 3.13.1.1). Catalysed by UDP-sulfoquinovose synthase: ccbrp13_02000.
* D-Mannose => D-Mannose 6-phosphate. Protein N(pi)-phospho-L-histidine + D-Mannose <=> Protein histidine + D-Mannose 6-phosphate (R02630, EC 2.7.1.191). Catalysed by mannose PTS system EIIA component: ccbrp13_31710; mannose PTS system EIIC component: ccbrp13_31730; mannose PTS system EIID component: ccbrp13_31720.
* D-Fructose => D-Fructose 6-phosphate. ATP + D-Fructose <=> ADP + D-Fructose 6-phosphate (R00760, EC 2.7.1.4). Catalysed by fructokinase: frk (ccbrp13_03690), ccbrp13_31480.
* D-Glucose => alpha-D-Glucose 6-phosphate. Protein N(pi)-phospho-L-histidine + D-Glucose <=> Protein histidine + alpha-D-Glucose 6-phosphate (R02738, EC 2.7.1.199). Catalysed by sugar PTS system EIIA component: crr.

[Modules complete in this genome]
* UDP-Gal biosynthesis, Gal => UDP-Gal (M00554)
* GDP-Man biosynthesis, Fru-6P => GDP-Man (M01000)
